DTTP biosynthesis in Fuscibacter oryzae

Class: Pyrimidine metabolism. Proteins placed by automatic annotation (unreviewed entries).

Member: thymidylate synthase (FAD) (EC 2.1.1.148). Genes: thyX (JI744_04125, A0A8J7MM11)
  dUMP + (6R)-5,10-methylene-5,6,7,8-tetrahydrofolate + NADPH + H(+) = dTMP + (6S)-5,6,7,8-tetrahydrofolate + NADP(+) [RHEA:29043]
